Organism: Pseudoponticoccus marisrubri. Proteins placed by automatic annotation (unreviewed entries).

Sub-pathway: 7,8-dihydrofolate from 2-amino-4-hydroxy-6-hydroxymethyl-7,8-dihydropteridine diphosphate and 4-aminobenzoate
Step 1 of 2: dihydropteroate synthase (EC 2.5.1.15). Genes: AVJ23_05425 (A0A0W7WN64)
  (7,8-dihydropterin-6-yl)methyl diphosphate + 4-aminobenzoate = 7,8-dihydropteroate + diphosphate [RHEA:19949]
Step 2 of 2: tetrahydrofolate synthase (EC 6.3.2.17); dihydrofolate synthase (EC 6.3.2.12). Genes: AVJ23_13920 (A0A0W7WHY7)
  (6S)-5,6,7,8-tetrahydrofolyl-(gamma-L-Glu)(n) + L-glutamate + ATP = (6S)-5,6,7,8-tetrahydrofolyl-(gamma-L-Glu)(n+1) + ADP + phosphate + H(+) [RHEA:10580]
  7,8-dihydropteroate + L-glutamate + ATP = 7,8-dihydrofolate + ADP + phosphate + H(+) [RHEA:23584]
  10-formyltetrahydrofolyl-(gamma-L-Glu)(n) + L-glutamate + ATP = 10-formyltetrahydrofolyl-(gamma-L-Glu)(n+1) + ADP + phosphate + H(+) [RHEA:51904]
  (6R)-5,10-methylenetetrahydrofolyl-(gamma-L-Glu)(n) + L-glutamate + ATP = (6R)-5,10-methylenetetrahydrofolyl-(gamma-L-Glu)(n+1) + ADP + phosphate + H(+) [RHEA:51912]

Not placed at a step:
Other members. Genes: AVJ23_08200 (A0A0W7WK88)

Pathway: tetrahydrofolate biosynthesis (cofactor biosynthesis) in Pseudoponticoccus marisrubri.
